Polyunsaturated fatty acid biosynthesis in Cyanistes caeruleus

Class: Lipid metabolism. Proteins placed by automatic annotation (unreviewed entries).

Member: very-long-chain 3-oxoacyl-CoA synthase (EC 2.3.1.199). Genes: ELOVL2 (A0A8C0U0C8)
  a very-long-chain acyl-CoA + malonyl-CoA + H(+) = a very-long-chain 3-oxoacyl-CoA + CO2 + CoA [RHEA:32727]
Member: very-long-chain 3-oxoacyl-CoA synthase (EC 2.3.1.199). Genes: ELOVL5 (A0A8C0U3K0)
  a very-long-chain acyl-CoA + malonyl-CoA + H(+) = a very-long-chain 3-oxoacyl-CoA + CO2 + CoA [RHEA:32727]
  (5Z,8Z,11Z,14Z)-eicosatetraenoyl-CoA + malonyl-CoA + H(+) = (7Z,10Z,13Z,16Z)-3-oxodocosatetraenoyl-CoA + CO2 + CoA [RHEA:36475]
  (9Z,12Z,15Z)-octadecatrienoyl-CoA + malonyl-CoA + H(+) = (11Z,14Z,17Z)-3-oxoeicosatrienoyl-CoA + CO2 + CoA [RHEA:36523]
  (9Z,12Z)-octadecadienoyl-CoA + malonyl-CoA + H(+) = (11Z,14Z)-3-oxoicosa-11,14-dienoyl-CoA + CO2 + CoA [RHEA:36503]
  (9Z)-octadecenoyl-CoA + malonyl-CoA + H(+) = 3-oxo-(11Z)-eicosenoyl-CoA + CO2 + CoA [RHEA:36511]
  (6Z,9Z,12Z,15Z)-octadecatetraenoyl-CoA + malonyl-CoA + H(+) = 3-oxo-(8Z,11Z,14Z,17Z)-eicosatetraenoyl-CoA + CO2 + CoA [RHEA:35391]
  (9Z)-hexadecenoyl-CoA + malonyl-CoA + H(+) = 3-oxo-(11Z)-octadecenoyl-CoA + CO2 + CoA [RHEA:39675]
  (6Z,9Z,12Z)-octadecatrienoyl-CoA + malonyl-CoA + H(+) = 3-oxo-(8Z,11Z,14Z)-eicosatrienoyl-CoA + CO2 + CoA [RHEA:35379]
  (11Z)-octadecenoyl-CoA + malonyl-CoA + H(+) = 3-oxo-(13Z)-eicosenoyl-CoA + CO2 + CoA [RHEA:39679]
Other members. Genes: LOC111930632 (A0A8C0TVB5), LOC111930634 (A0A8C0TXR6), LOC111930636 (A0A8C0TY09), LOC111930637 (A0A8C0TYH7)
